One subsystem of Gut microbiome atlas model msp_0612, a genome-scale metabolic model of unclassified Oscillospiraceae (metagenomic species pangenome msp_0612): 11 reactions.
The model file names no subsystems; reactions are grouped by the subsystem or pathway that their identifiers have in BiGG, VMH, KEGG or MetaCyc, so a group may be only a fragment of its pathway.

- H2O + Chitobiose → 2 N-Acetyl-D-glucosamine in the cytosol. Hexosaminidase (EC 3.2.1.52), no gene assigned.
- H2O + N-Acetyl-D-glucosamine 6-phosphate → Acetate + D-Glucosamine phosphate in the cytosol. N-Acetyl-D-glucosamine-6-phosphate amidohydrolase (EC 3.5.1.25), no gene assigned.
- H2O + D-Glucosamine phosphate ⇌ NH3 + D-fructose-6-phosphate in the cytosol. D-Glucosamine-6-phosphate ketol-isomerase(deaminating) (EC 3.5.99.6), no gene assigned.
- D-Glucosamine1-phosphate ⇌ D-Glucosamine phosphate in the cytosol. D-Glucosamine 1-phosphate 1,6-phosphomutase (EC 5.4.2.10, 5.4.2.2), no gene assigned.
- NADH + H+ + CDP-4-dehydro-6-deoxy-D-glucose → H2O + NAD + CDP-4-dehydro-3,6-dideoxy-D-glucose in the cytosol. CDP-4-dehydro-3,6-dideoxy-D-glucose:NAD+ 3-oxydoreductase (EC 1.17.1.1), no gene assigned.
- NADPH + H+ + CDP-4-dehydro-6-deoxy-D-glucose → H2O + NADP + CDP-4-dehydro-3,6-dideoxy-D-glucose in the cytosol. CDP-4-dehydro-3,6-dideoxy-D-glucose:NADP+ 3-oxydoreductase (EC 1.17.1.1), no gene assigned.
- Acetyl-CoA + D-Glucosamine1-phosphate → CoA + H+ + N-Acetyl-D-glucosamine1-phosphate in the cytosol. Acetyl-CoA:D-glucosamine-1-phosphate N-acetyltransferase (EC 2.3.1.157, 2.3.1.4), no gene assigned.
- UTP + N-Acetyl-D-glucosamine1-phosphate ⇌ PPi + UDP-N-acetylglucosamine in the cytosol. UTP:N-acetyl-alpha-D-glucosamine-1-phosphate uridylyltransferase (EC 2.7.7.23), no gene assigned.
- UDP-N-acetylglucosamine + Phosphoenolpyruvate ⇌ Phosphate + H+ + UDP-N-acetylglucosamine enolpyruvate in the cytosol. Phosphoenolpyruvate:UDP-N-acetyl-D-glucosamine (EC 2.5.1.7), no gene assigned.
- NADH + H+ + UDP-N-acetylglucosamine enolpyruvate → NAD + UDP-MurNAc in the cytosol. UDP-N-acetylmuramate:NADP+ oxidoreductase (EC 1.1.1.158), no gene assigned.
- NADPH + H+ + UDP-N-acetylglucosamine enolpyruvate → NADP + UDP-MurNAc in the cytosol. UDP-N-acetylmuramate:NADP+ oxidoreductase (EC 1.1.1.158), no gene assigned.

Subsystem: Amino sugar and nucleotide sugar metabolism